EMBL GEMs Arenimonas composti TR7 09 DSM 18010: Membrane Lipid Metabolism
Organism: Arenimonas composti TR7 09 DSM 18010
56 reactions and 28 genes.
The model file names no subsystems; reactions are grouped by the subsystem or pathway that their identifiers have in BiGG, VMH, KEGG or MetaCyc, so a group may be only a fragment of its pathway.

- Butanoyl-CoA + FAD <=> Crotonoyl-CoA + FADH2 in the cytosol. Acyl-CoA dehydrogenase (butanoyl-CoA) (EC 1.3.99.3), encoded by WP_026815842.1 or WP_026816290.1 or WP_026816840.1 or WP_026817844.1 or WP_081683336.1.
- (S)-3-Hydroxybutanoyl-CoA <=> Crotonoyl-CoA + H2O in the cytosol. 3-hydroxyacyl-CoA dehydratase (3-hydroxybutanoyl-CoA) (EC 4.2.1.55), encoded by WP_026816146.1 or WP_026816224.1 or WP_026817781.1.
- FAD + Hexanoyl-CoA (n-C6:0CoA) <=> FADH2 + Trans-Hex-2-enoyl-CoA in the cytosol. Acyl-CoA dehydrogenase (hexanoyl-CoA) (EC 1.3.99.3), encoded by WP_026815842.1 or WP_026816290.1 or WP_026816840.1 or WP_026817844.1 or WP_081683336.1.
- (S)-3-Hydroxyhexanoyl-CoA <=> H2O + Trans-Hex-2-enoyl-CoA in the cytosol. 3-hydroxyacyl-CoA dehydratase (3-hydroxyhexanoyl-CoA) (EC 4.2.1.74), encoded by WP_026816146.1 or WP_026816224.1 or WP_026817781.1.
- FAD + Octanoyl-CoA (n-C8:0CoA) <=> FADH2 + Trans-Oct-2-enoyl-CoA in the cytosol. Acyl-CoA dehydrogenase (octanoyl-CoA) (EC 1.3.99.3), encoded by WP_026815842.1 or WP_026816290.1 or WP_026816840.1 or WP_026817844.1 or WP_081683336.1.
- (S)-3-Hydroxyoctanoyl-CoA <=> H2O + Trans-Oct-2-enoyl-CoA in the cytosol. 3-hydroxyacyl-CoA dehydratase (3-hydroxyoctanoyl-CoA) (EC 4.2.1.74), encoded by WP_026816146.1 or WP_026816224.1 or WP_026817781.1.
- Dodecanoyl-CoA (n-C12:0CoA) + FAD => Trans-Dodec-2-enoyl-CoA + FADH2 in the cytosol. Acyl-CoA dehydrogenase (dodecanoyl-CoA) (EC 1.3.99.3), encoded by WP_026815842.1 or WP_026816290.1 or WP_026816840.1 or WP_026817844.1 or WP_081683336.1.
- (S)-3-Hydroxydodecanoyl-CoA <=> Trans-Dodec-2-enoyl-CoA + H2O in the cytosol. 3-hydroxyacyl-CoA dehydratase (3-hydroxydodecanoyl-CoA) (EC 4.2.1.74), encoded by WP_026816146.1 or WP_026816224.1 or WP_026817781.1.
- FAD + Tetradecanoyl-CoA (n-C14:0CoA) <=> FADH2 + Trans-Tetradec-2-enoyl-CoA in the cytosol. Acyl-CoA dehydrogenase (tetradecanoyl-CoA) (EC 1.3.99.3), encoded by WP_026815842.1 or WP_026816290.1 or WP_026816840.1 or WP_026817844.1 or WP_081683336.1.
- Tetradecenoyl-CoA (n-C14:1CoA) <=> Trans-Tetradec-2-enoyl-CoA in the cytosol. 3-cis-2-trans-enoyl-CoA isomerase (EC 5.3.3.8), encoded by WP_026817781.1 or WP_081683480.1.
- (S)-3-Hydroxytetradecanoyl-CoA <=> H2O + Trans-Tetradec-2-enoyl-CoA in the cytosol. 3-hydroxyacyl-CoA dehydratase (3-hydroxytetradecanoyl-CoA) (EC 4.2.1.74), encoded by WP_026816146.1 or WP_026816224.1 or WP_026817781.1.
- FAD + Stearoyl-CoA (n-C18:0CoA) <=> FADH2 + Trans-Octadec-2-enoyl-CoA in the cytosol. Acyl-CoA dehydrogenase (octadecanoyl-CoA), encoded by WP_026815842.1 or WP_026816290.1 or WP_026816840.1 or WP_026817844.1 or WP_081683336.1.
- Octadecenoyl-CoA (n-C18:1CoA) <=> Trans-Octadec-2-enoyl-CoA in the cytosol. 3-cis-2-trans-enoyl-CoA isomerase (EC 5.3.3.8), encoded by WP_026817781.1 or WP_081683480.1.
- (S)-3-Hydroxyoctadecanoyl-CoA <=> H2O + Trans-Octadec-2-enoyl-CoA in the cytosol. 3-hydroxyacyl-CoA dehydratase (3-hydroxyoctadecanoyl-CoA) (EC 4.2.1.134), encoded by WP_026816224.1 or WP_026817781.1.
- Hexadecenoyl-CoA (n-C16:1CoA) <=> Trans-Hexadec-2-enoyl-CoA in the cytosol. 3-cis-2-trans-enoyl-CoA isomerase (EC 5.3.3.8), encoded by WP_026817781.1 or WP_081683480.1.
- FAD + Palmitoyl-CoA (n-C16:0CoA) <=> FADH2 + Trans-Hexadec-2-enoyl-CoA in the cytosol. Acyl-CoA dehydrogenase (hexadecanoyl-CoA) (EC 1.3.99.3), encoded by WP_026815842.1 or WP_026816290.1 or WP_026816840.1 or WP_026817844.1 or WP_081683336.1.
- (S)-3-Hydroxyhexadecanoyl-CoA <=> H2O + Trans-Hexadec-2-enoyl-CoA in the cytosol. 3-hydroxyacyl-CoA dehydratase (3-hydroxyhexadecanoyl-CoA) (EC 4.2.1.74), encoded by WP_026816146.1 or WP_026816224.1 or WP_026817781.1.
- 2 Acetyl-CoA <=> Acetoacetyl-CoA + CoA in the cytosol. Acetyl-CoA C-acetyltransferase (EC 2.3.1.9), encoded by WP_026815945.1 or WP_026816089.1 or WP_026817184.1.
- Acetoacetyl-CoA + H+ + NADH <=> (S)-3-Hydroxybutanoyl-CoA + NAD+ in the cytosol. 3-hydroxyacyl-CoA dehydrogenase (acetoacetyl-CoA) (EC 1.1.1.35), encoded by WP_026816224.1.
- (S)-3-Hydroxybutanoyl-CoA + NAD+ => Acetoacetyl-CoA + H+ + NADH in the cytosol. 3-hydroxyacyl-CoA dehydrogenase (acetoacetyl-CoA) (EC 1.1.1.35), encoded by WP_026815935.1 or WP_026816224.1 or WP_081683480.1.
- Acetoacetyl-CoA + CoA => 2 Acetyl-CoA in the cytosol. 3-ketoacyl-CoA thiolase (EC 2.3.1.9), encoded by WP_026815945.1 or WP_026817184.1.
- Acetyl-CoA + Butanoyl-CoA <=> 3-Oxohexanoyl-CoA + CoA in the cytosol. Acetyl-CoA C-acyltransferase (butanoyl-CoA) (r) (EC 2.3.1.9), encoded by WP_026815945.1 or WP_026816089.1 or WP_026817184.1.
- 3-Oxohexanoyl-CoA + H+ + NADH <=> (S)-3-Hydroxyhexanoyl-CoA + NAD+ in the cytosol. 3-hydroxyacyl-CoA dehydrogenase (3-oxohexanoyl-CoA) (EC 1.1.1.35), encoded by WP_026816088.1 or WP_026816224.1.
- (S)-3-Hydroxyhexanoyl-CoA + NAD+ => 3-Oxohexanoyl-CoA + H+ + NADH in the cytosol. 3-hydroxyacyl-CoA dehydrogenase (3-oxohexanoyl-CoA) (EC 1.1.1.35), encoded by WP_026815935.1 or WP_026816224.1 or WP_081683480.1.
- Acetyl-CoA + Hexanoyl-CoA (n-C6:0CoA) <=> 3-Oxooctanoyl-CoA + CoA in the cytosol. Acetyl-CoA C-acyltransferase (hexanoyl-CoA) (r) (EC 2.3.1.9), encoded by WP_026815945.1 or WP_026816089.1 or WP_026817184.1.
- 3-Oxooctanoyl-CoA + H+ + NADH <=> (S)-3-Hydroxyoctanoyl-CoA + NAD+ in the cytosol. 3-hydroxyacyl-CoA dehydrogenase (3-oxooctanoyl-CoA) (EC 1.1.1.35), encoded by WP_026816088.1 or WP_026816224.1.
- (S)-3-Hydroxyoctanoyl-CoA + NAD+ => 3-Oxooctanoyl-CoA + H+ + NADH in the cytosol. 3-hydroxyacyl-CoA dehydrogenase (3-oxooctanoyl-CoA) (EC 1.1.1.35), encoded by WP_026815935.1 or WP_026816224.1 or WP_081683480.1.
- Acetyl-CoA + Octanoyl-CoA (n-C8:0CoA) <=> 3-Oxodecanoyl-CoA + CoA in the cytosol. Acetyl-CoA C-acyltransferase (octanoyl-CoA) (r) (EC 2.3.1.9), encoded by WP_026815945.1 or WP_026816089.1 or WP_026817184.1.
- 3-Oxodecanoyl-CoA + H+ + NADH <=> (S)-3-Hydroxydecanoyl-CoA + NAD+ in the cytosol. 3-hydroxyacyl-CoA dehydrogenase (3-oxodecanoyl-CoA) (EC 1.1.1.35), encoded by WP_026816088.1 or WP_026816224.1.
- (S)-3-Hydroxydecanoyl-CoA <=> Trans-Dec-2-enoyl-CoA + H2O in the cytosol. 3-hydroxyacyl-CoA dehydratase (3-hydroxydecanoyl-CoA) (EC 4.2.1.74), encoded by WP_026816146.1 or WP_026816224.1 or WP_026817781.1.
- Decanoyl-CoA (n-C10:0CoA) + FAD <=> Trans-Dec-2-enoyl-CoA + FADH2 in the cytosol. Acyl-CoA dehydrogenase (decanoyl-CoA) (EC 1.3.99.3), encoded by WP_026815842.1 or WP_026816290.1 or WP_026816840.1 or WP_026817844.1 or WP_081683336.1.
- (S)-3-Hydroxydecanoyl-CoA + NAD+ => 3-Oxodecanoyl-CoA + H+ + NADH in the cytosol. 3-hydroxyacyl-CoA dehydrogenase (3-oxodecanoyl-CoA) (EC 1.1.1.35), encoded by WP_026815935.1 or WP_026816224.1 or WP_081683480.1.
- Acetyl-CoA + Dodecanoyl-CoA (n-C12:0CoA) <=> 3-Oxotetradecanoyl-CoA + CoA in the cytosol. Acetyl-CoA C-acyltransferase (dodecanoyl-CoA) (r) (EC 2.3.1.9), encoded by WP_026815945.1 or WP_026816089.1 or WP_026817184.1.
- 3-Oxotetradecanoyl-CoA + H+ + NADH <=> (S)-3-Hydroxytetradecanoyl-CoA + NAD+ in the cytosol. 3-hydroxyacyl-CoA dehydrogenase (3-oxotetradecanoyl-CoA) (EC 1.1.1.35), encoded by WP_026816088.1 or WP_026816224.1.
- (S)-3-Hydroxytetradecanoyl-CoA + NAD+ => 3-Oxotetradecanoyl-CoA + H+ + NADH in the cytosol. 3-hydroxyacyl-CoA dehydrogenase (3-oxotetradecanoyl-CoA) (EC 1.1.1.35), encoded by WP_026815935.1 or WP_026816224.1 or WP_081683480.1.
- Acetyl-CoA + Tetradecanoyl-CoA (n-C14:0CoA) <=> 3-Oxohexadecanoyl-CoA + CoA in the cytosol. Acetyl-CoA C-acyltransferase (tetradecanoyl-CoA) (r) (EC 2.3.1.9), encoded by WP_026815945.1 or WP_026816089.1 or WP_026817184.1.
- 3-Oxohexadecanoyl-CoA + H+ + NADH <=> (S)-3-Hydroxyhexadecanoyl-CoA + NAD+ in the cytosol. 3-hydroxyacyl-CoA dehydrogenase (3-oxohexadecanoyl-CoA) (EC 1.1.1.35), encoded by WP_026816088.1 or WP_026816224.1.
- (S)-3-Hydroxyhexadecanoyl-CoA + NAD+ => 3-Oxohexadecanoyl-CoA + H+ + NADH in the cytosol. 3-hydroxyacyl-CoA dehydrogenase (3-oxohexadecanoyl-CoA) (EC 1.1.1.35), encoded by WP_026815935.1 or WP_026816224.1 or WP_081683480.1.
- 3-Oxooctadecanoyl-CoA + CoA <=> Acetyl-CoA + Palmitoyl-CoA (n-C16:0CoA) in the cytosol. Acetyl-CoA acyltransferase (hexadecanoyl-CoA), (r), encoded by WP_026815945.1 or WP_026817184.1.
- Acetyl-CoA + ATP + Bicarbonate => ADP + H+ + Malonyl-CoA + Phosphate in the cytosol. Acetyl-CoA carboxylase (EC 6.4.1.2), encoded by WP_026815667.1 and WP_026815730.1 and WP_026817387.1 and WP_026817388.1.
- Acyl carrier protein + Malonyl-CoA <=> CoA + Malonyl-[acyl-carrier protein] in the cytosol. Malonyl-CoA-ACP transacylase (EC 2.3.1.86), encoded by WP_026817668.1 or (WP_026817668.1 and WP_026817670.1).
- Acetoacetyl-ACP + 14 H+ + 4 Malonyl-[acyl-carrier protein] + 10 NADPH => 4 Acyl carrier protein + 4 CO2 + Dodecanoyl-ACP (n-C12:0ACP) + 5 H2O + 10 NADP+ in the cytosol. Fatty acid biosynthesis (n-C12:0), encoded by WP_026815671.1 and WP_026817669.1 and WP_026817733.1 and WP_081683458.1.
- Acyl carrier protein + Acetyl-CoA <=> Acetyl-ACP + CoA in the cytosol. Acetyl-CoA ACP transacylase (EC 2.3.1.86), encoded by WP_026817197.1 or WP_026817487.1 or WP_043797343.1 or WP_081683458.1 or (WP_026817670.1 and WP_043797343.1).
- Acetyl-ACP + H+ + Malonyl-[acyl-carrier protein] => Acyl carrier protein + Acetoacetyl-ACP + CO2 in the cytosol. Beta-ketoacyl-ACP synthase (EC 2.3.1.86), encoded by WP_026817487.1 or WP_043797343.1 or WP_081683458.1.
- Acetoacetyl-ACP + 17 H+ + 5 Malonyl-[acyl-carrier protein] + 12 NADPH => 5 Acyl carrier protein + 5 CO2 + 6 H2O + Myristoyl-ACP (n-C14:0ACP) + 12 NADP+ in the cytosol. Fatty acid biosynthesis (n-C14:0), encoded by WP_026815671.1 and WP_026817669.1 and WP_026817733.1 and WP_081683458.1.
- Acetoacetyl-ACP + 20 H+ + 6 Malonyl-[acyl-carrier protein] + 14 NADPH => 6 Acyl carrier protein + 6 CO2 + 7 H2O + 14 NADP+ + Palmitoyl-ACP (n-C16:0ACP) in the cytosol. Fatty acid biosynthesis (n-C16:0), encoded by WP_026815671.1 and WP_026817669.1 and WP_026817733.1 and WP_081683458.1.
- Dodecanoyl-ACP (n-C12:0ACP) + 2 H+ + Malonyl-[acyl-carrier protein] + NADPH => (R)-3-Hydroxytetradecanoyl-[acyl-carrier protein] + Acyl carrier protein + CO2 + NADP+ in the cytosol. 3-hydroxy-myristoyl-ACP synthesis, encoded by WP_026817669.1 and WP_081683458.1.
- Acetyl-CoA + H+ + Malonyl-[acyl-carrier protein] => Acetoacetyl-ACP + CO2 + CoA in the cytosol. Beta-ketoacyl-ACP synthase (2) (EC 2.3.1.180), encoded by WP_026817197.1 or WP_026817487.1 or WP_043797343.1 or WP_081683458.1.
- H+ + Malonyl-[acyl-carrier protein] => Acetyl-ACP + CO2 in the cytosol. Malonyl-ACP decarboxylase (EC 4.1.1.87), encoded by WP_026817487.1 or WP_043797343.1 or WP_081683458.1.
- 3-Oxododecanoyl-CoA + CoA => Acetyl-CoA + Decanoyl-CoA (n-C10:0CoA) in the cytosol. Acetyl-CoA C-acyltransferase (decanoyl-CoA) (r) (EC 2.3.1.9), encoded by WP_026815945.1 or WP_026816089.1 or WP_026817184.1.
- H2O + 0.02 CDPdiacylglycerol (E coli) => CMP + 2 H+ + 0.02 Phosphatidate (E.coli) in the cytosol. CDP-Diacylglycerol pyrophostatase (Ecoli), no gene assigned.
- CTP + H+ + 0.02 Phosphatidate (E.coli) <=> Diphosphate + 0.02 CDPdiacylglycerol (E coli) in the cytosol. CDP-Diacylglycerol synthetase (Ecoli), encoded by WP_026815676.1.
- 3-Oxododecanoyl-CoA + H+ + NADH <=> (S)-3-Hydroxydodecanoyl-CoA + NAD+ in the cytosol. 3-hydroxyacyl-CoA dehydrogenase (3-oxododecanoyl-CoA) (EC 1.1.1.35), encoded by WP_026816088.1 or WP_026816224.1.
- (S)-3-Hydroxydodecanoyl-CoA + NAD+ => 3-Oxododecanoyl-CoA + H+ + NADH in the cytosol. 3-hydroxyacyl-CoA dehydrogenase (3-oxododecanoyl-CoA) (EC 1.1.1.35), encoded by WP_026815935.1 or WP_026816224.1 or WP_081683480.1.
- 3-Oxooctadecanoyl-CoA + H+ + NADH <=> (S)-3-Hydroxyoctadecanoyl-CoA + NAD+ in the cytosol. 3-hydroxyacyl-CoA dehydrogenase (3-oxooctadecanoyl-CoA), peroxisomal (EC 1.1.1.35), encoded by WP_026816224.1.
- (S)-3-Hydroxyoctadecanoyl-CoA + NAD+ => 3-Oxooctadecanoyl-CoA + H+ + NADH in the cytosol. 3-hydroxyacyl-CoA dehydrogenase (3-oxooctadecanoyl-CoA) (EC 1.1.1.35), encoded by WP_026816224.1 or WP_081683480.1.